Tricarboxylic acid cycle in Kineococcus aurantiacus

Class: Carbohydrate metabolism. Proteins placed by automatic annotation (unreviewed entries).

Sub-pathway: (S)-malate from fumarate
Step 1 of 1: fumarate hydratase (EC 4.2.1.2). Genes: fumC (BJ968_000018, A0A7Y9AR63), fumC (BJ968_003495, A0A7Y9DNP9)
  (S)-malate = fumarate + H2O [RHEA:12460]

Sub-pathway: oxaloacetate from (S)-malate (quinone route)
Step 1 of 1: malate dehydrogenase (quinone) (EC 1.1.5.4). Genes: mqo (BJ968_001122, A0A7Y9DJQ6)
  (S)-malate + a quinone = a quinol + oxaloacetate [RHEA:46012]

Sub-pathway: isocitrate from oxaloacetate
Step 1 of 2: citrate synthase (unknown stereospecificity) (EC 2.3.3.16); citrate (Si)-synthase (EC 2.3.3.1). Genes: BJ968_002159 (A0A7Y9DLB2), BJ968_003535 (A0A7Y9DNQ6), BJ968_001688 (A0A7Y9J0C0)
  oxaloacetate + acetyl-CoA + H2O = citrate + CoA + H(+) [RHEA:16845]
Step 2 of 2: aconitate hydratase (EC 4.2.1.3). Genes: BJ968_004019 (A0A7Y9DPS3)
  citrate = D-threo-isocitrate [RHEA:10336]

Sub-pathway: succinyl-CoA from 2-oxoglutarate (dehydrogenase route)
Step 1 of 1: dihydrolipoyllysine-residue succinyltransferase (EC 2.3.1.61); oxoglutarate dehydrogenase (succinyl-transferring) (EC 1.2.4.2). Genes: BJ968_003624 (A0A7Y9J2F1)
  N(6)-[(R)-dihydrolipoyl]-L-lysyl-[protein] + succinyl-CoA = N(6)-[(R)-S(8)-succinyldihydrolipoyl]-L-lysyl-[protein] + CoA [RHEA:15213]
  N(6)-[(R)-lipoyl]-L-lysyl-[protein] + 2-oxoglutarate + H(+) = N(6)-[(R)-S(8)-succinyldihydrolipoyl]-L-lysyl-[protein] + CO2 [RHEA:12188]

Sub-pathway: succinate from succinyl-CoA (ligase route)
Step 1 of 1: succinate--CoA ligase (ADP-forming) (EC 6.2.1.5); succinate--CoA ligase (GDP-forming) (EC 6.2.1.4). Genes: sucC (BJ968_001484, A0A7Y9DJW7), sucD (BJ968_001483, A0A7Y9DJX3)
  succinate + ATP + CoA = succinyl-CoA + ADP + phosphate [RHEA:17661]
  GTP + succinate + CoA = succinyl-CoA + GDP + phosphate [RHEA:22120]

Not placed at a step:
Other members. Genes: BJ968_001689 (A0A7Y9J0C4)
